# Glyoxylate and dicarboxylate metabolism - Pseudomonas kielensis
KEGG pathway pkj00630
Organism: Pseudomonas kielensis (Prokaryotes > Bacteria > other Gammaproteobacteria > Pseudomonas)
Projected from a reference pathway through KEGG orthologs, so not all of it need apply to this organism.
Class: Metabolism > Carbohydrate metabolism

Glyoxylate cycle (module M00012, partly present)
1) Acetyl-CoA + Oxaloacetate <=> Citrate. Citrate + CoA <=> Acetyl-CoA + H2O + Oxaloacetate (R00351, EC 2.3.3.1, 2.3.3.5). Catalysed by citrate synthase: gltA (Q1W70_02610); 2-methylcitrate synthase: prpC (Q1W70_19030).
2) Citrate <=> cis-Aconitate. Citrate <=> cis-Aconitate + H2O (R01325, EC 4.2.1.3). Catalysed by aconitate hydratase 2 / 2-methylisocitrate dehydratase: acnB (Q1W70_20600); aconitate hydratase A / 2-methylisocitrate dehydratase: acnA (Q1W70_19370).
3) cis-Aconitate <=> Isocitrate. Isocitrate <=> cis-Aconitate + H2O (R01900, EC 4.2.1.3). Catalysed by aconitate hydratase 2 / 2-methylisocitrate dehydratase: acnB; aconitate hydratase A / 2-methylisocitrate dehydratase: acnA.
4) Isocitrate => Glyoxylate. Isocitrate <=> Succinate + Glyoxylate (R00479, EC 4.1.3.1). Catalysed by isocitrate/methylisocitrate lyase: aceA (Q1W70_19905).
5) Acetyl-CoA + Glyoxylate <=> (S)-Malate. (S)-Malate + CoA <=> Acetyl-CoA + H2O + Glyoxylate (R00472, EC 2.3.3.9). Catalysed by malate synthase: Q1W70_12575.
6) (S)-Malate <=> Oxaloacetate. Reaction R00342. No gene is listed for this step.

Further reactions
- Acetyl-CoA => Acetoacetyl-CoA. 2 Acetyl-CoA <=> CoA + Acetoacetyl-CoA (R00238, EC 2.3.1.9). Catalysed by acetyl-CoA C-acetyltransferase: Q1W70_00880, Q1W70_02030, Q1W70_06975, Q1W70_18895, Q1W70_22890, Q1W70_26275.
- (R)-3-Hydroxybutanoyl-CoA => Crotonoyl-CoA. (R)-3-Hydroxybutanoyl-CoA <=> Crotonoyl-CoA + H2O (R03027, EC 4.2.1.55). Catalysed by 3-hydroxybutyryl-CoA dehydratase: Q1W70_16780.
- (2S)-Ethylmalonyl-CoA <=> (2R)-Ethylmalonyl-CoA (R09979, EC 5.1.99.1). Catalysed by methylmalonyl-CoA/ethylmalonyl-CoA epimerase: Q1W70_22065.
- (S)-Methylmalonyl-CoA => (R)-Methylmalonyl-CoA. (R)-Methylmalonyl-CoA <=> (S)-Methylmalonyl-CoA (R02765, EC 5.1.99.1). Catalysed by methylmalonyl-CoA/ethylmalonyl-CoA epimerase: Q1W70_22065.
- 2-Phosphoglycolate => Glycolate. 2-Phosphoglycolate + H2O <=> Glycolate + Orthophosphate (R01334, EC 3.1.3.18). Catalysed by phosphoglycolate phosphatase: Q1W70_02230, Q1W70_09850, Q1W70_12920.
- Hydrogen peroxide => Oxygen. 2 Hydrogen peroxide <=> Oxygen + 2 H2O (R00009, EC 1.11.1.6). Catalysed by catalase: Q1W70_01350, Q1W70_13285.
- Glyoxylate + L-Glutamate => 2-Oxoglutarate + Glycine. Glycine + 2-Oxoglutarate <=> Glyoxylate + L-Glutamate (R00372, EC 2.6.1.-). Catalysed by 2-aminoadipate transaminase: Q1W70_17650.
- Glyoxylate => Glycine. L-Alanine + Glyoxylate <=> Pyruvate + Glycine (R00369, EC 2.6.1.-). Catalysed by 2-aminoadipate transaminase: Q1W70_17650.
- Glycine => L-Serine. 5,10-Methylenetetrahydrofolate + Glycine + H2O <=> Tetrahydrofolate + L-Serine (R00945, EC 2.1.2.1). Catalysed by glycine hydroxymethyltransferase: glyA (Q1W70_10355), glyA (Q1W70_12430), glyA (Q1W70_13985).
- Hydroxypyruvate => D-Glycerate. D-Glycerate + NAD+ <=> Hydroxypyruvate + NADH + H+ (R01388, EC 1.1.1.29, 1.1.1.81). Catalysed by glycerate dehydrogenase: Q1W70_14815; glyoxylate/hydroxypyruvate/2-ketogluconate reductase: Q1W70_05580.
- Hydroxypyruvate => D-Glycerate. D-Glycerate + NADP+ <=> Hydroxypyruvate + NADPH + H+ (R01392, EC 1.1.1.79, 1.1.1.81). Catalysed by glyoxylate/hydroxypyruvate/2-ketogluconate reductase: Q1W70_05580.
- Glycine => Ammonia. Glycine + Tetrahydrofolate + NAD+ <=> 5,10-Methylenetetrahydrofolate + Ammonia + CO2 + NADH + H+ (R01221, EC 1.4.1.27). Catalysed by glycine cleavage system P protein (glycine dehydrogenase): gcvP (Q1W70_11450), gcvP (Q1W70_16585); dihydrolipoyl dehydrogenase: lpdA (Q1W70_02575), lpdA (Q1W70_10495), lpdA (Q1W70_22505); glycine cleavage system T protein (aminomethyltransferase): gcvT (Q1W70_11435), gcvT (Q1W70_16575); glycine cleavage system H protein: gcvH (Q1W70_11440), gcvH (Q1W70_16590).
- Glyoxylate => 2-Hydroxy-3-oxopropanoate. 2 Glyoxylate <=> 2-Hydroxy-3-oxopropanoate + CO2 (R00013, EC 4.1.1.47). Catalysed by tartronate-semialdehyde synthase: gcl (Q1W70_02670).
- Glycolate <=> Glyoxylate. Glycolate + NADP+ <=> Glyoxylate + NADPH + H+ (R00465, EC 1.1.1.79). Catalysed by glyoxylate/hydroxypyruvate/2-ketogluconate reductase: Q1W70_05580.
- Glycolate <=> Glyoxylate. Glycolate + NAD+ <=> Glyoxylate + NADH + H+ (R00717, EC 1.1.1.29). Catalysed by glycerate dehydrogenase: Q1W70_14815.
- L-Glutamate => L-Glutamine. ATP + L-Glutamate + Ammonia <=> ADP + Orthophosphate + L-Glutamine (R00253, EC 6.3.1.2). Catalysed by glutamine synthetase: Q1W70_01060, Q1W70_03550, Q1W70_03725, glnA (Q1W70_08615), Q1W70_11550, Q1W70_11555, Q1W70_20735, Q1W70_22240, Q1W70_24055, Q1W70_26245.
- Hydroxypyruvate <=> 2-Hydroxy-3-oxopropanoate (R01394, EC 5.3.1.22). Catalysed by hydroxypyruvate isomerase: hyi (Q1W70_02675).
- D-Glycerate <=> 2-Hydroxy-3-oxopropanoate. D-Glycerate + NAD+ <=> 2-Hydroxy-3-oxopropanoate + NADH + H+ (R01745, EC 1.1.1.60). Catalysed by 2-hydroxy-3-oxopropionate reductase: Q1W70_02680.
- D-Glycerate <=> 2-Hydroxy-3-oxopropanoate. D-Glycerate + NADP+ <=> 2-Hydroxy-3-oxopropanoate + NADPH + H+ (R01747, EC 1.1.1.60). Catalysed by 2-hydroxy-3-oxopropionate reductase: Q1W70_02680.
- D-Glycerate => 2-Phospho-D-glycerate. D-Glycerate + ATP <=> 2-Phospho-D-glycerate + ADP (R08572, EC 2.7.1.165). Catalysed by glycerate 2-kinase: Q1W70_25200; glycerate 2-kinase: Q1W70_02685.
- Acetate => Acetyl-CoA. ATP + Acetate + CoA <=> AMP + Diphosphate + Acetyl-CoA (R00235, EC 6.2.1.1). Catalysed by acetyl-CoA synthetase: acs (Q1W70_03905), acs (Q1W70_14315), Q1W70_22880, acsA (Q1W70_27040).
- 4-Hydroxy-2-oxoglutarate <=> Pyruvate + Glyoxylate (R00470, EC 4.1.3.42). Catalysed by 2-dehydro-3-deoxyphosphogluconate aldolase / (4S)-4-hydroxy-2-oxoglutarate aldolase: Q1W70_16745.
- N-Formylderivatives => Formate. N-Formyl-L-glutamate + H2O <=> Formate + L-Glutamate (R00525, EC 3.5.1.68). Catalysed by N-formylglutamate deformylase: hutG (Q1W70_08495).
- N-Formylderivatives => Formate. 10-Formyltetrahydrofolate + H2O <=> Formate + Tetrahydrofolate (R00944, EC 3.5.1.10). Catalysed by formyltetrahydrofolate deformylase: purU (Q1W70_12455), purU (Q1W70_16375).
- N-Formylderivatives => Formate. L-Formylkynurenine + H2O <=> Formate + L-Kynurenine (R01959, EC 3.5.1.9). Catalysed by arylformamidase: kynB (Q1W70_06750).

Modules complete in this genome
- Glycine cleavage system (M00621)
